One subsystem of 1611836.4 (emmamglass/ProbioticsAndWomensHealth), a genome-scale metabolic model of Staphylococcus pragensis: 31 reactions and 40 genes.
The model file names no subsystems; reactions are grouped by the subsystem or pathway that their identifiers have in BiGG, VMH, KEGG or MetaCyc, so a group may be only a fragment of its pathway.
Gene identifiers with a prefix, such as alp:LPB137_00180, appear to be sequence matches in KEGG and can belong to other species.

- L-Arginine + ATP <=> Phosphoarginine + ADP + H+ in the cytosol. Atp:L-Arginine Nomega-Phosphotransferase (EC 2.7.3.3), encoded by alp:LPB137_00180.
- H2O + L-Arginine => Citrulline + NH3 in the cytosol. ARGININE-DEIMINASE-RXN (EC 3.5.3.6), encoded by sha:SH0367.
- N-Acetyl-L-citrulline + H2O <=> Acetate + Citrulline in the cytosol. N-acetyl-L-citrulline amidohydrolase (EC 3.5.1.16), encoded by ntr:B0W44_16665.
- N-Acetylornithine + H2O <=> Acetate + Ornithine in the cytosol. 2-N-acetyl-L-ornithine amidohydrolase (EC 3.5.1.14, 3.5.1.16), encoded by ntr:B0W44_16665.
- Ornithine + Carbamoylphosphate => Phosphate + H+ + Citrulline in the cytosol. Carbamoyl-phosphate:L-ornithine carbamoyltransferase (EC 2.1.3.3), encoded by sha:SH0258.
- 2 N-(omega)-Hydroxyarginine + NADPH + 2 O2 <=> 2 H2O + NADP + H+ + 2 Citrulline + 2 NO in the cytosol. N-(omega)-Hydroxyarginine,NADPH:oxygen oxidoreductase(nitric-oxide-forming) (EC 1.14.13.165, 1.14.13.39), encoded by toq:HCG51_05865.
- Ornithine => L-Proline + NH3 in the cytosol. L-Ornithine Ammonia-Lyase (Cyclizing; L-Proline-Forming) (EC 4.3.1.12), encoded by car:cauri_1343 or sha:SH2453.
- L-Proline + NADP <=> 1-Pyrroline-5-carboxylate + NADPH + 2 H+ in the cytosol. 1-pyrroline-5-carboxylate reductase (EC 1.5.1.2), encoded by shh:ShL2_01295 or fpla:A4U99_07255.
- NAD + L-Proline <=> NADH + 2 H+ + 1-Pyrroline-5-carboxylate in the cytosol. 1-pyrroline-5-carboxylate reductase (EC 1.5.1.2), encoded by shh:ShL2_01295 or fpla:A4U99_07255.
- L-Proline => D-Proline in the cytosol. Proline Racemase (EC 5.1.1.4), encoded by hdi:HDIA_0807.
- 5-Aminopentanoate + (R)-Lipoic acid <=> Dihydrolipoate + D-Proline in the cytosol. 5-Aminopentanoate:lipoate oxidoreductase (cyclizing) (EC 1.21.4.1), encoded by mdu:MDUV_00200.
- 2-Oxoglutarate + Ornithine <=> L-Glutamate + L-Glutamate5-semialdehyde in the cytosol. L-Ornithine:2-oxo-acid aminotransferase (EC 2.6.1.13), encoded by shh:ShL2_01855.
- L-Glutamate5-semialdehyde + H2O + NAD <=> NADH + L-Glutamate + 2 H+ in the cytosol. L-Glutamate 5-semialdehyde:NAD+ oxidoreductase (EC 1.2.1.88, 1.5.1.12), encoded by sha:SH0500 or let:O77CONTIG1_03057.
- (2S,4R)-2-amino-4-hydroxypentanedioate + 2-Oxoglutarate <=> (2R)-2-hydroxy-4-oxopentanedioate + L-Glutamate in the cytosol. L-erythro-4-Hydroxyglutamate:2-oxoglutarate aminotransferase (EC 2.6.1.1, 2.6.1.23), encoded by tphg:FUT81_09625.
- Acetyl-CoA + L-Glutamate => N-Acetyl-L-glutamate + CoA + H+ in the cytosol. Amino-Acid N-Acetyltransferase (EC 2.3.1.1), encoded by ade:Adeh_1022 or vcy:IX92_17125 or cpaf:C6V80_04495 or dsy:DSY1415.
- 4-Guanidinobutanamide + H2O => 4-Guanidinobutanoate + NH3 in the cytosol. 4-Guanidinobutanamide amidohydrolase (EC 3.5.1.4), encoded by vei:Veis_0353 or lagg:B0E33_10030.
- trans-4-Hydroxy-L-proline + NAD <=> 3-Hydroxy-L-1-pyrroline-5-carboxylate + NADH + 2 H+ in the cytosol. HPROa (EC 1.5.1.2), encoded by shh:ShL2_01295 or fpla:A4U99_07255.
- NADP + trans-4-Hydroxy-L-proline <=> NADPH + 2 H+ + 3-Hydroxy-L-1-pyrroline-5-carboxylate in the cytosol. L-hydroxyproline dehydrogenase (NADP) (EC 1.5.1.2), encoded by shh:ShL2_01295 or fpla:A4U99_07255.
- gamma-L-Glutamylputrescine + H2O + O2 => gamma-glutamyl-gamma-butyraldehyde + NH3 + H2O2 in the cytosol. rxn05124 (EC 1.4.3.-, 1.4.3.M3), encoded by bac:BamMC406_5161.
- Putrescine + Acetyl-CoA => N-Acetylputrescine + CoA + H+ in the cytosol. Acetyl-Coa:Putrescine N-Acetyltransferase (EC 2.3.1.57), encoded by sha:SH2531 or saum:BN843_280 or emi:Emin_0862 or bmh:BMWSH_3478 or cbk:CLL_A2145 or slr:L21SP2_2999 or ppq:PPSQR21_031950.
- N4-Acetylaminobutanal + H2O + NAD <=> 4-Acetamidobutanoate + NADH + 2 H+ in the cytosol. N4-Acetylaminobutanal:NAD+ oxidoreductase (EC 1.2.1.3), encoded by slg:SLGD_00479 or sha:SH0913 or sha:SH1033.
- 4-Aminobutanal + H2O + NADP <=> GABA + NADPH + 2 H+ in the cytosol. 4-Aminobutyraldehyde:NAD+ oxidoreductase (EC 1.2.1.3), encoded by slg:SLGD_00479 or sha:SH0913 or sha:SH1033.
- H2O + NAD + 4-Aminobutanal <=> NADH + 2 H+ + GABA in the cytosol. 1-pyrroline dehydrogenase (EC 1.2.1.-, 1.2.1.19, 1.2.1.3), encoded by slg:SLGD_00479 or sha:SH0913 or sha:SH1033.
- Urea + ATP + H2CO3 <=> ADP + Phosphate + H+ + Allophanate in the cytosol. Urea:carbon-dioxide ligase (ADP-forming) (EC 6.3.4.6), encoded by bfd:NCTC4823_03365.
- Allophanate + H2O + 3 H+ => 2 CO2 + 2 NH3 in the cytosol. Urea-1-carboxylate amidohydrolase (EC 3.5.1.54), encoded by acb:A1S_1269 or ndp:E2C04_14660 or rsp:RSP_3449 or rru:Rru_A1505.
- Creatinine + H2O + H+ <=> N-Methylhydantoin + NH3 in the cytosol. Creatinine iminohydrolase (EC 3.5.4.1, 3.5.4.21), encoded by sfa:Sfla_2548.
- 3 NADPH + 4 O2 + 2 L-Arginine + H+ => 2 NO + 4 H2O + 3 NADP + 2 Citrulline in the cytosol. L-Arginine,NADPH:oxygen oxidoreductase (nitric-oxide-forming) (EC 1.14.13.39), encoded by toq:HCG51_05865.
- NADPH + O2 + L-Arginine + H+ => H2O + NADP + N-(omega)-Hydroxyarginine in the cytosol. L-Arginine,Nadph:Oxygen Oxidoreductase (N-(Omega)-Hydroxyarginine-Forming) (EC 1.14.13.39), encoded by toq:HCG51_05865.
- D-Aspartate + 4-Hydroxy-2-oxoglutarate <=> Oxaloacetate + 4-Hydroxy-L-glutamate in the cytosol. D-Aspartate:2-oxoglutarate aminotransferase (EC 2.6.1.21), encoded by sha:SH1172.
- 4-Hydroxy-L-glutamate + NADH + 2 H+ <=> L-4-Hydroxyglutamatesemialdehyde + H2O + NAD in the cytosol. L-erythro-4-Hydroxyglutamate:NAD+ oxidoreductase (EC 1.5.1.12, 1.5.99.8), encoded by sha:SH0500 or let:O77CONTIG1_03057.
- L-Arginine + H+ <=> Agmatine + CO2 in the cytosol. ARGDC (EC 4.1.1.19), encoded by spor:SporoP33_09465.

Subsystem: Arginine and proline metabolism